Caprolactam degradation - Gilvimarinus sp. DA14
KEGG pathway gil00930
Organism: Gilvimarinus sp. DA14 (Prokaryotes > Bacteria > other Gammaproteobacteria > Gilvimarinus)
The steps and any description are KEGG's general ones. This genome's genes are matched to them by orthology.
Only part of this genome's gene assignments is listed here.
Class: Metabolism > Xenobiotics biodegradation and metabolism

Reactions
- 5-Carboxy-2-pentenoyl-CoA => (3S)-3-Hydroxyadipyl-CoA. 5-Carboxy-2-pentenoyl-CoA + H2O <=> (3S)-3-Hydroxyadipyl-CoA (R06942, EC 4.2.1.17). Catalysed by 3-hydroxyacyl-CoA dehydrogenase / enoyl-CoA hydratase / 3-hydroxybutyryl-CoA epimerase / enoyl-CoA isomerase: fadB (NHM04_01860).
- (3S)-3-Hydroxyadipyl-CoA => 3-Oxoadipyl-CoA. (3S)-3-Hydroxyadipyl-CoA + NAD+ <=> 3-Oxoadipyl-CoA + NADH + H+ (R06941, EC 1.1.1.35). Catalysed by 3-hydroxyacyl-CoA dehydrogenase / enoyl-CoA hydratase / 3-hydroxybutyryl-CoA epimerase / enoyl-CoA isomerase: fadB.
